# Other glycan degradation - Candidatus Atelocyanobacterium thalassa
KEGG pathway cyu00511
Organism: Candidatus Atelocyanobacterium thalassa (Prokaryotes > Bacteria > Cyanobacteriota > Atelocyanobacterium)
Projected from a reference pathway through KEGG orthologs, so not all of it need apply to this organism.
Class: Metabolism > Glycan biosynthesis and metabolism

Genes:
- UCYN_07090: alpha-mannosidase [K01191; EC 3.2.1.24]
- UCYN_12530: predicted bile acid beta-glucosidase [K17108; EC 3.2.1.45]
